DNA damage response > nucleotide excision repair (NER) > multi-functional TFIIh complex > core module > subunit TFB1
Miscanthus sinensis, MapMan bin assignment (PLAZA 5.0)

Identifier: 14.6.3.2.4
Parent bin: DNA damage response > nucleotide excision repair (NER) > multi-functional TFIIh complex > core module

Genes assigned to this bin (2):
- Misin07G169500
- Misin13G024500
